Organism: Liquorilactobacillus satsumensis DSM 16230 = JCM 12392. Proteins placed by automatic annotation (unreviewed entries).

Sub-pathway: ppGpp from GTP
Step 1 of 2: GTP diphosphokinase (EC 2.7.6.5). Genes: FD50_GL000133 (A0A0R1V197)
  GTP + ATP = guanosine 3'-diphosphate 5'-triphosphate + AMP [RHEA:22088]

Not placed at a step:
Other members. Genes: FD50_GL001929 (A0A0R1V1F0), FD50_GL000032 (A0A0R1V9L4)

Pathway: ppGpp biosynthesis (purine metabolism) in Liquorilactobacillus satsumensis DSM 16230 = JCM 12392.
